One subsystem of Rat-GEM, a genome-scale metabolic model of Rattus norvegicus, version 2.1.0: 57 reactions and 16 genes.

1. medium-chain acyl-CoA dehydrogenase (docosanoyl-CoA), EC 1.3.8.7, 1.3.8.8, 1.3.8.9, 1.3.99.-
   docosanoyl-CoA + FAD -> (2E)-docosenoyl-CoA + FADH2  (mitochondria)
   Genes: Acadvl or Acadl or Acad9 or Acad11
   Evidence: PMID 21237683

2. hydroxyacyl-CoA dehydrogenase trifunctional multienzyme complex ((2E)-docosenoyl-CoA), EC 4.2.1.17
   (2E)-docosenoyl-CoA + H2O -> 3-hydroxydocosanoyl-CoA  (mitochondria)
   Genes: Hadha

3. 3-hydroxyacyl-CoA dehydrogenase (3-hydroxydocosanoyl-CoA), EC 1.1.1.35, 1.1.1.211
   3-hydroxydocosanoyl-CoA + NAD+ -> 3-oxodocosanoyl-CoA + H+ + NADH  (mitochondria)
   Genes: Hsd17b10 and Hadha and Hadh

4. acetyl-CoA C-acyltransferase (3-oxodocosanoyl-CoA), EC 2.3.1.16, 1.1.1.211
   3-oxodocosanoyl-CoA + CoA -> acetyl-CoA + eicosanoyl-CoA  (mitochondria)
   Genes: Hadha and Hadhb and Acaa2

5. medium-chain acyl-CoA dehydrogenase (eicosanoyl-CoA), EC 1.3.8.7, 1.3.8.8, 1.3.8.9, 1.3.99.-
   eicosanoyl-CoA + FAD -> (2E)-eicosenoyl-CoA + FADH2  (mitochondria)
   Genes: Acadvl or Acadl or Acad9 or Acad11
   Evidence: PMID 21237683

6. hydroxyacyl-CoA dehydrogenase trifunctional multienzyme complex ((2E)-eicosenoyl-CoA), EC 4.2.1.17
   (2E)-eicosenoyl-CoA + H2O -> 3-hydroxyeicosanoyl-CoA  (mitochondria)
   Genes: Hadha

7. 3-hydroxyacyl-CoA dehydrogenase (3-hydroxyeicosanoyl-CoA), EC 1.1.1.35, 1.1.1.211
   3-hydroxyeicosanoyl-CoA + NAD+ -> 3-oxoeicosanoyl-CoA + H+ + NADH  (mitochondria)
   Genes: Hsd17b10 and Hadha and Hadh

8. acetyl-CoA C-acyltransferase (3-oxoeicosanoyl-CoA), EC 2.3.1.16, 1.1.1.211
   3-oxoeicosanoyl-CoA + CoA -> acetyl-CoA + stearoyl-CoA  (mitochondria)
   Genes: Hadha and Hadhb and Acaa2

9. medium-chain acyl-CoA dehydrogenase (stearoyl-CoA), EC 1.3.8.7, 1.3.8.8, 1.3.8.9, 1.3.99.-
   FAD + stearoyl-CoA -> (2E)-octadecenoyl-CoA + FADH2  (mitochondria)
   Genes: Acadvl or Acadl or Acadm or Acad9
   Evidence: PMID 20490924

10. hydroxyacyl-CoA dehydrogenase trifunctional multienzyme complex ((2E)-octadecenoyl-CoA), EC 4.2.1.17
   (2E)-octadecenoyl-CoA + H2O -> 3-hydroxyoctadecanoyl-CoA  (mitochondria)
   Genes: Hadha
   Evidence: PMID 20490924

11. 3-hydroxyacyl-CoA dehydrogenase (3-hydroxyoctadecanoyl-CoA), EC 1.1.1.35, 1.1.1.211
   3-hydroxyoctadecanoyl-CoA + NAD+ -> 3-oxooctadecanoyl-CoA + H+ + NADH  (mitochondria)
   Genes: Hsd17b10 and Hadha and Hadh
   Evidence: PMID 20490924

12. acetyl-CoA C-acyltransferase (3-oxooctadecanoyl-CoA), EC 2.3.1.16, 1.1.1.211
   3-oxooctadecanoyl-CoA + CoA -> acetyl-CoA + palmitoyl-CoA  (mitochondria)
   Genes: Hadha and Hadhb and Acaa2
   Evidence: PMID 20490924

13. palmitoyl-CoA:electron-transfer flavoprotein 2,3-oxidoreductase, EC 1.3.8.7, 1.3.8.8, 1.3.8.9, 1.3.99.-
   FAD + palmitoyl-CoA -> (2E)-hexadecenoyl-CoA + FADH2  (mitochondria)
   Genes: Acadvl or Acadl or Acadm or Acad9
   Evidence: PMID 13295225, 1540149, 17603022, 1774065, 3597357, 6240978, 7876265

14. (S)-3-Hydroxyhexadecanoyl-CoA hydro-lyase, EC 4.2.1.17
   (2E)-hexadecenoyl-CoA + H2O -> (S)-3-hydroxyhexadecanoyl-CoA  (mitochondria)
   Genes: Hadha
   Evidence: PMID 8012501, 8188243, 1550553

15. (S)-3-Hydroxyhexadecanoyl-CoA:NAD+ oxidoreductase, EC 1.1.1.35, 1.1.1.211
   (S)-3-hydroxyhexadecanoyl-CoA + NAD+ -> 3-oxopalmitoyl-CoA + H+ + NADH  (mitochondria)
   Genes: Hsd17b10 and Hadha and Hadh
   Evidence: PMID 10231530, 10329704, 1550553, 1651711, 7150615, 8188243, 8687463, 9553139

16. myristoyl-CoA:acetylCoA C-myristoyltransferase, EC 2.3.1.16, 1.1.1.211
   3-oxopalmitoyl-CoA + CoA -> acetyl-CoA + myristoyl-CoA  (mitochondria)
   Genes: Hadha and Hadhb and Acaa2
   Evidence: PMID 10706581, 1121274, 1679347, 3194209, 6378901, 8241273

17. tetradecanoyl-CoA:electron-transfer flavoprotein 2,3-oxidoreductase, EC 1.3.8.7, 1.3.8.8, 1.3.8.9, 1.3.99.-, 1.3.3.6
   FAD + myristoyl-CoA -> (2E)-tetradecenoyl-CoA + FADH2  (mitochondria)
   Genes: Acadvl or Acox3 or Acadl or Acadm or Acox1 or Acad9
   Evidence: PMID 13295225, 1540149, 17603022, 1774065, 3597357, 6240978, 7876265

18. (S)-3-Hydroxytetradecanoyl-CoA hydro-lyase, EC 4.2.1.17
   (2E)-tetradecenoyl-CoA + H2O -> (S)-3-hydroxytetradecanoyl-CoA  (mitochondria)
   Genes: Hadha
   Evidence: PMID 8012501, 8188243, 1550553

19. (S)-3-Hydroxytetradecanoyl-CoA:NAD+ oxidoreductase, EC 1.1.1.35, 1.1.1.211
   (S)-3-hydroxytetradecanoyl-CoA + NAD+ -> 3-oxotetradecanoyl-CoA + H+ + NADH  (mitochondria)
   Genes: Hsd17b10 and Hadha and Hadh
   Evidence: PMID 10231530, 10329704, 1550553, 1651711, 7150615, 8188243, 8687463, 9553139

20. Lauroyl-CoA:acetyl-CoA C-acyltransferase, EC 2.3.1.16, 1.1.1.211
   3-oxotetradecanoyl-CoA + CoA -> acetyl-CoA + lauroyl-CoA  (mitochondria)
   Genes: Hadha and Hadhb and Acaa2
   Evidence: PMID 1121274, 1679347, 3194209, 6378901, 8241273, 1550553

21. lauroyl-CoA:electron-transfer flavoprotein 2,3-oxidoreductase, EC 1.3.8.7, 1.3.8.8, 1.3.8.9, 1.3.99.-, 1.3.3.6
   FAD + lauroyl-CoA -> (2E)-dodecenoyl-CoA + FADH2  (mitochondria)
   Genes: Acadvl or Acadl or Acadm or Acad9
   Evidence: PMID 13295225, 1540149, 17603022, 1774065, 3597357, 6240978, 7876265

22. (S)-3-Hydroxydodecanoyl-CoA hydro-lyase, EC 1.3.3.6, 4.2.1.17
   (2E)-dodecenoyl-CoA + H2O -> (S)-3-hydroxydodecanoyl-CoA  (mitochondria)
   Genes: Hadha or Echs1
   Evidence: PMID 17603022, 1774065, 3597357, 6240978, 7876265, 8012501, 8188243, 13295248

23. (S)-3-hydroxydodecanoyl-CoA:NAD+ oxidoreductase, EC 1.1.1.35, 1.1.1.211
   (S)-3-hydroxydodecanoyl-CoA + NAD+ -> 3-oxododecanoyl-CoA + H+ + NADH  (mitochondria)
   Genes: Hsd17b10 and Hadha and Hadh
   Evidence: PMID 10231530, 10329704, 1550553, 1651711, 7150615, 8188243, 8687463, 9553139

24. Decanoyl-CoA:acetyl-CoA C-acyltransferase, EC 2.3.1.16, 1.1.1.211
   3-oxododecanoyl-CoA + CoA -> acetyl-CoA + decanoyl-CoA  (mitochondria)
   Genes: Hadha and Hadhb and Acaa2
   Evidence: PMID 1121274, 1679347, 3194209, 6378901, 8241273, 1550553

25. decanoyl-CoA:electron-transfer flavoprotein 2,3-oxidoreductase, EC 1.3.8.7, 1.3.99.-, 1.3.3.6
   decanoyl-CoA + FAD -> (2E)-decenoyl-CoA + FADH2  (mitochondria)
   Genes: Acox3 or Acox1 or Acadm or Acad9
   Evidence: PMID 13295225, 3597357, 17603022, 1774065, 6240978, 7876265

26. (S)-Hydroxydecanoyl-CoA hydro-lyase, EC 4.2.1.17
   (2E)-decenoyl-CoA + H2O -> (S)-hydroxydecanoyl-CoA  (mitochondria)
   Genes: Hadha or Echs1
   Evidence: PMID 8012501, 8188243, 13295248

27. (S)-hydroxydecanoyl-CoA:NAD+ oxidoreductase, EC 1.1.1.35, 1.1.1.211
   (S)-hydroxydecanoyl-CoA + NAD+ -> 3-oxodecanoyl-CoA + H+ + NADH  (mitochondria)
   Genes: Hsd17b10 and Hadha and Hadh
   Evidence: PMID 10231530, 10329704, 1550553, 1651711, 7150615, 8188243, 8687463, 9553139

28. Octanoyl-CoA:acetyl-CoA C-acyltransferase, EC 2.3.1.16, 1.1.1.211
   3-oxodecanoyl-CoA + CoA -> acetyl-CoA + octanoyl-CoA  (mitochondria)
   Genes: Hadha and Hadhb and Acaa2
   Evidence: PMID 1121274, 1679347, 3194209, 6378901, 8241273, 1550553

29. octanoyl-CoA:electron-transfer flavoprotein 2-oxidoreductase, EC 1.3.8.7, 1.3.99.-, 1.3.3.6
   FAD + octanoyl-CoA -> (2E)-octenoyl-CoA + FADH2  (mitochondria)
   Genes: Acox3 or Acox1 or Acadm or Acad9
   Evidence: PMID 17603022, 1774065, 13295225, 3597357, 6240978, 7876265

30. (S)-Hydroxyoctanoyl-CoA hydro-lyase, EC 4.2.1.17
   (2E)-octenoyl-CoA + H2O -> (S)-hydroxyoctanoyl-CoA  (mitochondria)
   Genes: Hadha or Echs1
   Evidence: PMID 8012501, 8188243, 13295248

31. (S)-hydroxyoctanoyl-CoA:NAD+ oxidoreductase, EC 1.1.1.35, 1.1.1.211
   (S)-hydroxyoctanoyl-CoA + NAD+ -> 3-oxooctanoyl-CoA + H+ + NADH  (mitochondria)
   Genes: Hsd17b10 and Hadha and Hadh
   Evidence: PMID 10231530, 10329704, 1550553, 1651711, 7150615, 8188243, 8687463, 9553139

32. Hexanoyl-CoA:acetyl-CoA C-acyltransferase, EC 2.3.1.16, 1.1.1.211
   3-oxooctanoyl-CoA + CoA -> acetyl-CoA + hexanoyl-CoA  (mitochondria)
   Genes: Hadha and Hadhb and Acaa2
   Evidence: PMID 1121274, 1679347, 3194209, 6378901, 8241273, 1550553

33. hexanoyl-CoA:electron-transfer flavoprotein 2,3-oxidoreductase, EC 1.3.8.5, 1.3.3.6
   FAD + hexanoyl-CoA -> (2E)-hexenoyl-CoA + FADH2  (mitochondria)
   Genes: Acox3 or Acox1 or Acadsb
   Evidence: PMID 13295225, 3597357, 17603022, 1774065, 6240978, 7876265

34. (S)-Hydroxyhexanoyl-CoA hydro-lyase, EC 4.2.1.17
   (2E)-hexenoyl-CoA + H2O -> (S)-hydroxyhexanoyl-CoA  (mitochondria)
   Genes: Hadha or Echs1
   Evidence: PMID 8012501, 8188243, 13295248

35. (S)-hydroxyhexanoyl-CoA:NAD+ oxidoreductase, EC 1.1.1.35, 1.1.1.211
   (S)-hydroxyhexanoyl-CoA + NAD+ -> 3-oxohexanoyl-CoA + H+ + NADH  (mitochondria)
   Genes: Hsd17b10 and Hadha and Hadh
   Evidence: PMID 10231530, 10329704, 1550553, 1651711, 7150615, 8188243, 8687463, 9553139

36. butanoyl-CoA:acetyl-CoA C-butanoyltransferase, EC 2.3.1.16, 1.1.1.211
   3-oxohexanoyl-CoA + CoA -> acetyl-CoA + butyryl-CoA  (mitochondria)
   Genes: Hadha and Hadhb and Acaa2
   Evidence: PMID 10806397, 1121274, 1679347, 1735445, 1979337, 2048733, 3194209, 6378901, 8241273, 1550553

37. enoyl-CoA hydratase ((9E)-tetradecenoyl-CoA), EC 4.2.1.17, 1.1.1.35, 1.1.1.211, 1.3.8.7, 1.3.8.8, 1.3.8.9, 2.3.1.16
   (9E)-tetradecenoyl-CoA + 6 CoA + 5 FAD + 6 H2O + 6 NAD+ -> 7 acetyl-CoA + 5 FADH2 + 6 H+ + 6 NADH  (mitochondria)
   Genes: Acaa1a or Acaa1b or Hsd17b10 or Acadvl or Hadha or Acadl or Acadm or Echs1 or Hadhb or Hadh or Acaa2 or Acad9

38. enoyl-CoA hydratase ((13Z)-octadecenoyl-CoA), EC 4.2.1.17, 1.1.1.35, 1.1.1.211, 1.3.8.7, 1.3.8.8, 1.3.8.9, 2.3.1.16
   (13Z)-octadecenoyl-CoA + 8 CoA + 7 FAD + 8 H2O + 8 NAD+ -> 9 acetyl-CoA + 7 FADH2 + 8 H+ + 8 NADH  (mitochondria)
   Genes: Acaa1a or Acaa1b or Hsd17b10 or Acadvl or Hadha or Acadl or Acadm or Echs1 or Hadhb or Hadh or Acaa2 or Acad9

39. enoyl-CoA hydratase ((9E)-octadecenoyl-CoA), EC 4.2.1.17, 1.1.1.35, 1.1.1.211, 1.3.8.7, 1.3.8.8, 1.3.8.9, 2.3.1.16
   (9E)-octadecenoyl-CoA + 8 CoA + 7 FAD + 8 H2O + 8 NAD+ -> 9 acetyl-CoA + 7 FADH2 + 8 H+ + 8 NADH  (mitochondria)
   Genes: Acaa1a or Acaa1b or Hsd17b10 or Acadvl or Hadha or Acadl or Acadm or Echs1 or Hadhb or Hadh or Acaa2 or Acad9

40. enoyl-CoA hydratase ((7Z)-octadecenoyl-CoA), EC 4.2.1.17, 1.1.1.35, 1.1.1.211, 1.3.8.7, 1.3.8.8, 1.3.8.9, 2.3.1.16
   (7Z)-octadecenoyl-CoA + 8 CoA + 7 FAD + 8 H2O + 8 NAD+ -> 9 acetyl-CoA + 7 FADH2 + 8 H+ + 8 NADH  (mitochondria)
   Genes: Acaa1a or Acaa1b or Hsd17b10 or Acadvl or Hadha or Acadl or Acadm or Echs1 or Hadhb or Hadh or Acaa2 or Acad9

41. enoyl-CoA hydratase ((6Z,9Z)-octadecadienoyl-CoA), EC 4.2.1.17, 1.1.1.35, 1.1.1.211, 1.3.8.7, 1.3.8.8, 1.3.8.9, 2.3.1.16
   (6Z,9Z)-octadecadienoyl-CoA + 8 CoA + 6 FAD + 8 H2O + 8 NAD+ -> 9 acetyl-CoA + 6 FADH2 + 8 H+ + 8 NADH  (mitochondria)
   Genes: Acaa1a or Acaa1b or Hsd17b10 or Acadvl or Hadha or Acadl or Acadm or Echs1 or Hadhb or Hadh or Acaa2 or Acad9

42. enoyl-CoA hydratase (9-eicosenoyl-CoA), EC 4.2.1.17, 1.1.1.35, 1.1.1.211, 1.3.8.7, 1.3.8.8, 1.3.8.9, 2.3.1.16
   9-eicosenoyl-CoA + 9 CoA + 8 FAD + 9 H2O + 9 NAD+ -> 10 acetyl-CoA + 8 FADH2 + 9 H+ + 9 NADH  (mitochondria)
   Genes: Acaa1a or Acaa1b or Hsd17b10 or Acadvl or Hadha or Acadl or Acadm or Echs1 or Hadhb or Hadh or Acaa2 or Acad9

43. enoyl-CoA hydratase ((8Z,11Z)-eicosadienoyl-CoA), EC 4.2.1.17, 1.1.1.35, 1.1.1.211, 1.3.8.7, 1.3.8.8, 1.3.8.9, 2.3.1.16
   (8Z,11Z)-eicosadienoyl-CoA + 9 CoA + 7 FAD + 9 H2O + 9 NAD+ -> 10 acetyl-CoA + 7 FADH2 + 9 H+ + 9 NADH  (mitochondria)
   Genes: Acaa1a or Acaa1b or Hsd17b10 or Acadvl or Hadha or Acadl or Acadm or Echs1 or Hadhb or Hadh or Acaa2 or Acad9

44. enoyl-CoA hydratase ((5Z,8Z,11Z)-eicosatrienoyl-CoA), EC 4.2.1.17, 1.1.1.35, 1.1.1.211, 1.3.8.7, 1.3.8.8, 1.3.8.9, 2.3.1.16
   (5Z,8Z,11Z)-eicosatrienoyl-CoA + 9 CoA + 6 FAD + 9 H2O + 9 NAD+ -> 10 acetyl-CoA + 6 FADH2 + 9 H+ + 9 NADH  (mitochondria)
   Genes: Acaa1a or Acaa1b or Hsd17b10 or Acadvl or Hadha or Acadl or Acadm or Echs1 or Hadhb or Hadh or Acaa2 or Acad9

45. enoyl-CoA hydratase ((11Z)-docosenoyl-CoA), EC 4.2.1.17, 1.1.1.35, 1.1.1.211, 1.3.8.7, 1.3.8.8, 1.3.8.9, 2.3.1.16
   (11Z)-docosenoyl-CoA + 10 CoA + 9 FAD + 10 H2O + 10 NAD+ -> 11 acetyl-CoA + 9 FADH2 + 10 H+ + 10 NADH  (mitochondria)
   Genes: Acaa1a or Acaa1b or Hsd17b10 or Acadvl or Hadha or Acadl or Acadm or Echs1 or Hadhb or Hadh or Acaa2 or Acad9

46. enoyl-CoA hydratase ((7Z,10Z,13Z,16Z)-docosatetraenoyl-CoA), EC 4.2.1.17, 1.1.1.35, 1.1.1.211, 1.3.8.7, 1.3.8.8, 1.3.8.9, 2.3.1.16
   (7Z,10Z,13Z,16Z)-docosatetraenoyl-CoA + 10 CoA + 6 FAD + 10 H2O + 10 NAD+ -> 11 acetyl-CoA + 6 FADH2 + 10 H+ + 10 NADH  (mitochondria)
   Genes: Acaa1a or Acaa1b or Hsd17b10 or Acadvl or Hadha or Acadl or Acadm or Echs1 or Hadhb or Hadh or Acaa2 or Acad9

47. enoyl-CoA hydratase ((11Z,14Z)-eicosadienoyl-CoA), EC 4.2.1.17, 1.1.1.35, 1.1.1.211, 1.3.8.7, 1.3.8.8, 1.3.8.9, 2.3.1.16
   (11Z,14Z)-eicosadienoyl-CoA + 9 CoA + 7 FAD + 9 H2O + 9 NAD+ -> 10 acetyl-CoA + 7 FADH2 + 9 H+ + 9 NADH  (mitochondria)
   Genes: Acaa1a or Acaa1b or Hsd17b10 or Acadvl or Hadha or Acadl or Acadm or Echs1 or Hadhb or Hadh or Acaa2 or Acad9

48. enoyl-CoA hydratase ((13Z,16Z)-docosadienoyl-CoA), EC 4.2.1.17, 1.1.1.35, 1.1.1.211, 1.3.8.7, 1.3.8.8, 1.3.8.9, 2.3.1.16
   (13Z,16Z)-docosadienoyl-CoA + 10 CoA + 8 FAD + 10 H2O + 10 NAD+ -> 11 acetyl-CoA + 8 FADH2 + 10 H+ + 10 NADH  (mitochondria)
   Genes: Acaa1a or Acaa1b or Hsd17b10 or Acadvl or Hadha or Acadl or Acadm or Echs1 or Hadhb or Hadh or Acaa2 or Acad9

49. enoyl-CoA hydratase (10,13,16-docosatrienoyl-CoA), EC 4.2.1.17, 1.1.1.35, 1.1.1.211, 1.3.8.7, 1.3.8.8, 1.3.8.9, 2.3.1.16
   10,13,16-docosatrienoyl-CoA + 10 CoA + 7 FAD + 10 H2O + 10 NAD+ -> 11 acetyl-CoA + 7 FADH2 + 10 H+ + 10 NADH  (mitochondria)
   Genes: Acaa1a or Acaa1b or Hsd17b10 or Acadvl or Hadha or Acadl or Acadm or Echs1 or Hadhb or Hadh or Acaa2 or Acad9

50. enoyl-CoA hydratase ((8Z,11Z,14Z,17Z)-eicosatetraenoyl-CoA), EC 4.2.1.17, 1.1.1.35, 1.1.1.211, 1.3.8.7, 1.3.8.8, 1.3.8.9, 2.3.1.16
   (8Z,11Z,14Z,17Z)-eicosatetraenoyl-CoA + 9 CoA + 5 FAD + 9 H2O + 9 NAD+ -> 10 acetyl-CoA + 5 FADH2 + 9 H+ + 9 NADH  (mitochondria)
   Genes: Acaa1a or Acaa1b or Hsd17b10 or Acadvl or Hadha or Acadl or Acadm or Echs1 or Hadhb or Hadh or Acaa2 or Acad9

51. enoyl-CoA hydratase ((5Z,8Z,11Z,14Z,17Z)-eicosapentaenoyl-CoA), EC 4.2.1.17, 1.1.1.35, 1.1.1.211, 1.3.8.7, 1.3.8.8, 1.3.8.9, 2.3.1.16
   (5Z,8Z,11Z,14Z,17Z)-eicosapentaenoyl-CoA + 9 CoA + 4 FAD + 9 H2O + 9 NAD+ -> 10 acetyl-CoA + 4 FADH2 + 9 H+ + 9 NADH  (mitochondria)
   Genes: Acaa1a or Acaa1b or Hsd17b10 or Acadvl or Hadha or Acadl or Acadm or Echs1 or Hadhb or Hadh or Acaa2 or Acad9

52. enoyl-CoA hydratase ((7Z,10Z,13Z,16Z,19Z)-docosapentaenoyl-CoA), EC 4.2.1.17, 1.1.1.35, 1.1.1.211, 1.3.8.7, 1.3.8.8, 1.3.8.9, 2.3.1.16
   (7Z,10Z,13Z,16Z,19Z)-docosapentaenoyl-CoA + 10 CoA + 5 FAD + 10 H2O + 10 NAD+ -> 11 acetyl-CoA + 5 FADH2 + 10 H+ + 10 NADH  (mitochondria)
   Genes: Acaa1a or Acaa1b or Hsd17b10 or Acadvl or Hadha or Acadl or Acadm or Echs1 or Hadhb or Hadh or Acaa2 or Acad9

53. enoyl-CoA hydratase ((4Z,7Z,10Z,13Z,16Z,19Z)-docosahexaenoyl-CoA), EC 4.2.1.17, 1.1.1.35, 1.1.1.211, 1.3.8.7, 1.3.8.8, 1.3.8.9, 2.3.1.16
   (4Z,7Z,10Z,13Z,16Z,19Z)-docosahexaenoyl-CoA + 10 CoA + 4 FAD + 10 H2O + 10 NAD+ -> 11 acetyl-CoA + 4 FADH2 + 10 H+ + 10 NADH  (mitochondria)
   Genes: Acaa1a or Acaa1b or Hsd17b10 or Acadvl or Hadha or Acadl or Acadm or Echs1 or Hadhb or Hadh or Acaa2 or Acad9

54. enoyl-CoA hydratase ((11Z,14Z,17Z)-eicosatrienoyl-CoA), EC 4.2.1.17, 1.1.1.35, 1.1.1.211, 1.3.8.7, 1.3.8.8, 1.3.8.9, 2.3.1.16
   (11Z,14Z,17Z)-eicosatrienoyl-CoA + 9 CoA + 6 FAD + 9 H2O + 9 NAD+ -> 10 acetyl-CoA + 6 FADH2 + 9 H+ + 9 NADH  (mitochondria)
   Genes: Acaa1a or Acaa1b or Hsd17b10 or Acadvl or Hadha or Acadl or Acadm or Echs1 or Hadhb or Hadh or Acaa2 or Acad9

55. enoyl-CoA hydratase (13,16,19-docosatrienoyl-CoA), EC 4.2.1.17, 1.1.1.35, 1.1.1.211, 1.3.8.7, 1.3.8.8, 1.3.8.9, 2.3.1.16
   13,16,19-docosatrienoyl-CoA + 10 CoA + 7 FAD + 10 H2O + 10 NAD+ -> 11 acetyl-CoA + 7 FADH2 + 10 H+ + 10 NADH  (mitochondria)
   Genes: Acaa1a or Acaa1b or Hsd17b10 or Acadvl or Hadha or Acadl or Acadm or Echs1 or Hadhb or Hadh or Acaa2 or Acad9

56. enoyl-CoA hydratase (10,13,16,19-docosatetraenoyl-CoA), EC 4.2.1.17, 1.1.1.35, 1.1.1.211, 1.3.8.7, 1.3.8.8, 1.3.8.9, 2.3.1.16
   10,13,16,19-docosatetraenoyl-CoA + 10 CoA + 6 FAD + 10 H2O + 10 NAD+ -> 11 acetyl-CoA + 6 FADH2 + 10 H+ + 10 NADH  (mitochondria)
   Genes: Acaa1a or Acaa1b or Hsd17b10 or Acadvl or Hadha or Acadl or Acadm or Echs1 or Hadhb or Hadh or Acaa2 or Acad9

57. enoyl-CoA hydratase ((6Z,9Z,12Z,15Z)-octadecatetraenoyl-CoA), EC 4.2.1.17, 1.1.1.35, 1.1.1.211, 1.3.8.7, 1.3.8.8, 1.3.8.9, 2.3.1.16
   (6Z,9Z,12Z,15Z)-octadecatetraenoyl-CoA + 8 CoA + 4 FAD + 8 H2O + 8 NAD+ -> 9 acetyl-CoA + 4 FADH2 + 8 H+ + 8 NADH  (mitochondria)
   Genes: Acaa1a or Acaa1b or Hsd17b10 or Acadvl or Hadha or Acadl or Acadm or Echs1 or Hadhb or Hadh or Acaa2 or Acad9

Genes: Acadvl, Acadl, Acad9, Acad11, Hadha, Hsd17b10, Hadh, Hadhb, Acaa2, Acadm, Acox3, Acox1, Echs1, Acadsb, Acaa1a, Acaa1b

Subsystem: Beta oxidation of even-chain fatty acids (mitochondrial)